Pathway: Lysine biosynthesis - Mariprofundus ferrinatatus
KEGG pathway mfn00300
Organism: Mariprofundus ferrinatatus (Prokaryotes > Bacteria > other Pseudomonadota > Mariprofundus)
Projected from a reference pathway through KEGG orthologs, so not all of it need apply to this organism.
Class: Metabolism > Amino acid metabolism

Lysine biosynthesis, succinyl-DAP pathway, aspartate => lysine (module M00016, partly present):
Step 1: L-Aspartate => 4-Phospho-L-aspartate. ATP + L-Aspartate <=> ADP + 4-Phospho-L-aspartate (R00480, EC 2.7.2.4). Catalysed by aspartate kinase: Ga0123462_0342.
Step 2: 4-Phospho-L-aspartate => L-Aspartate 4-semialdehyde. L-Aspartate 4-semialdehyde + Orthophosphate + NADP+ <=> 4-Phospho-L-aspartate + NADPH + H+ (R02291, EC 1.2.1.11). Catalysed by aspartate-semialdehyde dehydrogenase: Ga0123462_1309.
Step 3: L-Aspartate 4-semialdehyde => (2S,4S)-4-Hydroxy-2,3,4,5-tetrahydrodipicolinate. L-Aspartate 4-semialdehyde + Pyruvate <=> (2S,4S)-4-Hydroxy-2,3,4,5-tetrahydrodipicolinate + H2O (R10147, EC 4.3.3.7). Catalysed by 4-hydroxy-tetrahydrodipicolinate synthase: Ga0123462_1604.
Step 4: (2S,4S)-4-Hydroxy-2,3,4,5-tetrahydrodipicolinate => 2,3,4,5-Tetrahydrodipicolinate. 2,3,4,5-Tetrahydrodipicolinate + NAD+ + H2O <=> (2S,4S)-4-Hydroxy-2,3,4,5-tetrahydrodipicolinate + NADH + H+ (R04198, EC 1.17.1.8). Catalysed by 4-hydroxy-tetrahydrodipicolinate reductase: Ga0123462_1500. Alternatively: 2,3,4,5-Tetrahydrodipicolinate + NADP+ + H2O <=> (2S,4S)-4-Hydroxy-2,3,4,5-tetrahydrodipicolinate + NADPH + H+ (R04199, EC 1.17.1.8). Catalysed by 4-hydroxy-tetrahydrodipicolinate reductase: Ga0123462_1500.
Step 5: 2,3,4,5-Tetrahydrodipicolinate => N-Succinyl-2-L-amino-6-oxoheptanedioate. Succinyl-CoA + 2,3,4,5-Tetrahydrodipicolinate + H2O <=> CoA + N-Succinyl-2-L-amino-6-oxoheptanedioate (R04365, EC 2.3.1.117). Catalysed by 2,3,4,5-tetrahydropyridine-2,6-dicarboxylate N-succinyltransferase: Ga0123462_2022.
Step 6: N-Succinyl-2-L-amino-6-oxoheptanedioate <=> N-Succinyl-LL-2,6-diaminoheptanedioate. N-Succinyl-LL-2,6-diaminoheptanedioate + 2-Oxoglutarate <=> N-Succinyl-2-L-amino-6-oxoheptanedioate + L-Glutamate (R04475, EC 2.6.1.17). Catalysed by acetylornithine/N-succinyldiaminopimelate aminotransferase: Ga0123462_2238.
Step 7: N-Succinyl-LL-2,6-diaminoheptanedioate => LL-2,6-Diaminoheptanedioate. N-Succinyl-LL-2,6-diaminoheptanedioate + H2O <=> Succinate + LL-2,6-Diaminoheptanedioate (R02734, EC 3.5.1.18). Catalysed by succinyl-diaminopimelate desuccinylase: Ga0123462_1718.
Step 8: LL-2,6-Diaminoheptanedioate <=> meso-2,6-Diaminoheptanedioate (R02735, EC 5.1.1.7). Catalysed by diaminopimelate epimerase: Ga0123462_1720.
Step 9: meso-2,6-Diaminoheptanedioate => L-Lysine. Reaction R00451. No gene is listed for this step.

Further reactions:
  meso-2,6-Diaminoheptanedioate => UDP-N-acetylmuramoyl-L-alanyl-gamma-D-glutamyl-meso-2,6-diaminopimelate. ATP + UDP-N-acetylmuramoyl-L-alanyl-D-glutamate + meso-2,6-Diaminoheptanedioate <=> ADP + Orthophosphate + UDP-N-acetylmuramoyl-L-alanyl-gamma-D-glutamyl-meso-2,6-diaminopimelate (R02788, EC 6.3.2.13). Catalysed by UDP-N-acetylmuramoyl-L-alanyl-D-glutamate--2,6-diaminopimelate ligase: Ga0123462_1850.
  UDP-N-acetylmuramoyl-L-alanyl-gamma-D-glutamyl-meso-2,6-diaminopimelate => UDP-N-acetylmuramoyl-L-alanyl-D-glutamyl-6-carboxy-L-lysyl-D-alanyl-D-alanine. ATP + UDP-N-acetylmuramoyl-L-alanyl-gamma-D-glutamyl-meso-2,6-diaminopimelate + D-Alanyl-D-alanine <=> ADP + Orthophosphate + UDP-N-acetylmuramoyl-L-alanyl-D-glutamyl-6-carboxy-L-lysyl-D-alanyl-D-alanine (R04617, EC 6.3.2.10). Catalysed by UDP-N-acetylmuramoyl-tripeptide--D-alanyl-D-alanine ligase: Ga0123462_1849.
  L-Homoserine <=> L-Aspartate 4-semialdehyde. L-Homoserine + NAD+ <=> L-Aspartate 4-semialdehyde + NADH + H+ (R01773, EC 1.1.1.3). Catalysed by homoserine dehydrogenase: Ga0123462_1359.
  L-Homoserine <=> L-Aspartate 4-semialdehyde. L-Homoserine + NADP+ <=> L-Aspartate 4-semialdehyde + NADPH + H+ (R01775, EC 1.1.1.3). Catalysed by homoserine dehydrogenase: Ga0123462_1359.

Compounds on the reference map, across all species:
Acetyl-CoA; 2-Oxoglutarate; L-Lysine; L-Aspartate; L-Homoserine; 2-Oxoadipate; L-Aspartate 4-semialdehyde; N6-(L-1,3-Dicarboxypropyl)-L-lysine; LL-2,6-Diaminoheptanedioate; meso-2,6-Diaminoheptanedioate; L-2-Aminoadipate; (R)-2-Hydroxybutane-1,2,4-tricarboxylate; 4-Phospho-L-aspartate; L-2-Amino-6-oxoheptanedioate; 2,3,4,5-Tetrahydrodipicolinate; (Z)-But-1-ene-1,2,4-tricarboxylate; L-2-Aminoadipate 6-semialdehyde; N6-Acetyl-LL-2,6-diaminoheptanedioate; N-Succinyl-LL-2,6-diaminoheptanedioate; N-Succinyl-2-L-amino-6-oxoheptanedioate; UDP-N-acetylmuramoyl-L-alanyl-gamma-D-glutamyl-meso-2,6-diaminopimelate; UDP-N-acetylmuramoyl-L-alanyl-D-glutamyl-6-carboxy-L-lysyl-D-alanyl-D-alanine; alpha-Aminoadipoyl-S-acyl enzyme; N-Acetyl-L-2-amino-6-oxopimelate; L-2-Aminoadipate adenylate; Homoisocitrate; L-Pyrrolysine; LysW-gamma-L-alpha-aminoadipate; LysW-gamma-L-alpha-aminoadipyl 6-phosphate; LysW-gamma-L-alpha-aminoadipate 6-semialdehyde; LysW-gamma-L-lysine; (2S,4S)-4-Hydroxy-2,3,4,5-tetrahydrodipicolinate; (2R,3R)-3-Methylornithine; (2R,3R)-3-Methylornithinyl-N6-lysine; (2R,3R)-3-Methylglutamyl-5-semialdehyde-N6-lysine

Related pathways:
  Glycolysis / Gluconeogenesis; Citrate cycle (TCA cycle); Alanine, aspartate and glutamate metabolism; Glycine, serine and threonine metabolism; Lysine degradation; Peptidoglycan biosynthesis; Pyruvate metabolism
